Ligand: B4F9X0
Organism: Zea mays

Receptors in cell-cell communication lists:
1. A0A3L6E0S2: listed by PlantPhoneDB; from orthologs
2. A0A3L6EL34: listed by PlantPhoneDB; from orthologs
3. B6SKN9: listed by PlantPhoneDB; from orthologs
4. LOC100280704: listed by PlantPhoneDB; from orthologs
5. LOC103626698: listed by PlantPhoneDB; from orthologs
6. LOC103630365: listed by PlantPhoneDB; from orthologs